ADP-L-glycero-beta-D-manno-heptose biosynthesis in Daejeonella rubra

Class: Nucleotide-sugar biosynthesis. Proteins placed by automatic annotation (unreviewed entries).

Sub-pathway: ADP-L-glycero-beta-D-manno-heptose from D-glycero-beta-D-manno-heptose 7-phosphate
Step 4 of 4: ADP-glyceromanno-heptose 6-epimerase (EC 5.1.3.20). Genes: hldD (SAMN05421813_10567, A0A1G9Q095)
  ADP-D-glycero-beta-D-manno-heptose = ADP-L-glycero-beta-D-manno-heptose [RHEA:17577]
